One subsystem of 463014.3 (emmamglass/ProbioticsAndWomensHealth), a genome-scale metabolic model of Bordetella flabilis: 5 reactions and 17 genes.
The model file names no subsystems; reactions are grouped by the subsystem or pathway that their identifiers have in BiGG, VMH, KEGG or MetaCyc, so a group may be only a fragment of its pathway.
Identifiers like bfz:BAU07_04535 are KEGG genes, often of other species, which seem to stand in for this genome's matching genes.

reaction | equation | compartment | EC | gene rule | PMID
(5-Glutamyl)-peptide:amino-acid 5-glutamyltransferase | L-3-Cyanoalanine + L-Glutamate ⇌ gamma-Glutamyl-beta-cyanoalanine + H2O | cytosol | 2.3.2.2 | bfz:BAU07_04535 or bfz:BAU07_12940 or bcai:K788_0000436 or bfz:BAU07_25310 or bfz:BAU07_07550 or bfz:BAU07_14775 or roo:G5S37_31785 or bfz:BAU07_05815 or bfz:BAU07_11350 or bfz:BAU07_14375 | -
(R)-Prunasin beta-D-glucohydrolase | H2O + (R)-Prunasin ⇌ Mandelonitrile + ALPHA-D-GLUCOSE | cytosol | 3.2.1.118 | now:GBF35_11770 or cai:Caci_1609 or mfol:DXT68_14260 or lxy:O159_27230 or bfz:BAU07_17585 or noa:BKM31_32915 | -
amygdalin beta-glucosidase | (R)-Prunasin + ALPHA-D-GLUCOSE ⇌ (R)-Amygdalin + H2O | cytosol | 3.2.1.117 | now:GBF35_11770 or cai:Caci_1609 or mfol:DXT68_14260 or lxy:O159_27230 or bfz:BAU07_17585 or noa:BKM31_32915 | -
alpha-Aminopropiononitrile aminohydrolase | alpha-Aminopropiononitrile + 2 H2O + H+ ⇌ NH3 + D-Alanine | cytosol | 3.5.5.1 | dar:Daro_3329 | -
gamma-Amino-gamma-cyanobutanoate aminohydrolase | 4-Amino-4-cyanobutanoic acid + 2 H2O ⇌ NH3 + D-Glutamate | cytosol | 3.5.5.1 | dar:Daro_3329 | -

Genes: bfz:BAU07_04535, bfz:BAU07_12940, bcai:K788_0000436, bfz:BAU07_25310, bfz:BAU07_07550, bfz:BAU07_14775, roo:G5S37_31785, bfz:BAU07_05815, bfz:BAU07_11350, bfz:BAU07_14375, now:GBF35_11770, cai:Caci_1609, mfol:DXT68_14260, lxy:O159_27230, bfz:BAU07_17585, noa:BKM31_32915, dar:Daro_3329

Subsystem: Cyanoamino acid metabolism